Aminobenzoate degradation - Pirellula staleyi
KEGG pathway psl00627
Organism: Pirellula staleyi (Prokaryotes > Bacteria > Planctomycetota > Pirellula)
Derived from the reference map by orthology, which does not show that the pathway is active here.
Class: Metabolism > Xenobiotics biodegradation and metabolism

Reactions
- Benzoyl phosphate => Benzoate. Benzoyl phosphate + H2O <=> Benzoate + Orthophosphate (R01421, EC 3.6.1.7). Catalysed by acylphosphatase: Psta_3203.
- 4-Hydroxyphenylglyoxylate => 4-Hydroxybenzaldehyde. 4-Hydroxyphenylglyoxylate <=> 4-Hydroxybenzaldehyde + CO2 (R02672, EC 4.1.1.7). Catalysed by benzoylformate decarboxylase: Psta_0577.
- alpha-Oxo-benzeneacetic acid => Benzaldehyde. alpha-Oxo-benzeneacetic acid <=> Benzaldehyde + CO2 (R01764, EC 4.1.1.7). Catalysed by benzoylformate decarboxylase: Psta_0577.
- Phenol => 4-Hydroxybenzoate. 4-Hydroxybenzoate <=> Phenol + CO2 (R01238, EC 4.1.1.61). Catalysed by flavin prenyltransferase: Psta_1788.
- Benzonitrile => Benzoate. Benzonitrile + 2 H2O <=> Benzoate + Ammonia (R05591, EC 3.5.5.1). Catalysed by nitrilase: Psta_3064.
